Pathway: Galactose metabolism - Rothia kristinae
KEGG pathway rkr00052
Organism: Rothia kristinae (Prokaryotes > Bacteria > Actinomycetota > Rothia)
The steps and any description are KEGG's general ones. This genome's genes are matched to them by orthology.
Class: Metabolism > Carbohydrate metabolism

## UDP-Galf biosynthesis, UDP-Glc => UDP-Galf (module M01004, complete in this genome)
1) UDP-glucose <=> UDP-alpha-D-galactose (R00291, EC 5.1.3.2). Catalysed by UDP-glucose 4-epimerase: galE (I6G21_00655).
2) UDP-alpha-D-galactose <=> UDP-alpha-D-galactofuranose (R00505, EC 5.4.99.9). Catalysed by UDP-galactopyranose mutase: glf (I6G21_00315).

## Further reactions
  alpha-D-Galactose => alpha-D-Galactose 1-phosphate. ATP + alpha-D-Galactose <=> ADP + alpha-D-Galactose 1-phosphate (R01092, EC 2.7.1.6). Catalysed by galactokinase: I6G21_04030.
  D-Tagatose 6-phosphate <=> D-Tagatose 1,6-bisphosphate. D-Tagatose 6-phosphate + ATP <=> D-Tagatose 1,6-bisphosphate + ADP (R03236, EC 2.7.1.11). Catalysed by ATP-dependent phosphofructokinase / diphosphate-dependent phosphofructokinase: I6G21_01545.
  Sucrose => D-Glucose + D-Fructose. Sucrose + H2O <=> D-Fructose + D-Glucose (R00801, EC 3.2.1.20, 3.2.1.26). Catalysed by alpha-glucosidase: I6G21_03290; beta-fructofuranosidase: I6G21_01500.
  Raffinose => Melibiose. Raffinose + H2O <=> Melibiose + D-Fructose (R02410, EC 3.2.1.26). Catalysed by beta-fructofuranosidase: I6G21_01500.
  Stachyose => D-Gal alpha 1->6D-Gal alpha 1->6D-Glucose. Stachyose + H2O <=> D-Gal alpha 1->6D-Gal alpha 1->6D-Glucose + D-Fructose (R03635, EC 3.2.1.26). Catalysed by beta-fructofuranosidase: I6G21_01500.
  D-Glucose 1-phosphate <=> UDP-glucose. UTP + D-Glucose 1-phosphate <=> Diphosphate + UDP-glucose (R00289, EC 2.7.7.9). Catalysed by UTP--glucose-1-phosphate uridylyltransferase: galU (I6G21_01010).
  D-Glucose 1-phosphate <=> alpha-D-Glucose 6-phosphate (R00959, EC 5.4.2.2). Catalysed by phosphoglucomutase: I6G21_02990.

## Modules complete in this genome
  UDP-Galf biosynthesis, UDP-Glc => UDP-Galf (M01004)
